Pathway: beta-Lactam resistance - Vibrio alginolyticus
KEGG pathway vag01501
Organism: Vibrio alginolyticus (Prokaryotes > Bacteria > other Gammaproteobacteria > Vibrio)
Derived from the reference map by orthology, which does not show that the pathway is active here.
Class: Human Diseases > Drug resistance: antimicrobial

Interactions and regulation (reference wiring, genes placed by orthology)
  Key: -> activation, -| inhibition, => induced expression, =| repressed expression, --- binding, -+- dissociation, ..> indirect effect, -/- lost interaction, ... state change.
  N646_3365 [ompF] -> beta-Lactam antibiotics
  beta-Lactam antibiotics -| N646_1845 [mrcA]; N646_2876 [mrdA]; N646_2609 [ftsI]; the complex of N646_0015 [acrB] group (N646_0015 [acrB], N646_0141 [acrB], N646_2221 [acrB], N646_3925 [acrB], N646_4688 [acrB]) + N646_0014 [acrA] group (N646_0014 [acrA], N646_0140 [acrA], N646_2222 [acrA], N646_3924 [acrA], N646_4689 [acrA]) + N646_0780 [tolC] group (N646_0780 [tolC], N646_1080 [tolC], N646_2584 [tolC], N646_4606 [tolC], N646_3661 [oprM])
  beta-Lactam antibiotics -> N646_1473 [ampG]; N646_0381 [oppA] group (N646_0381 [oppA], N646_1166 [oppA], N646_3452 [oppA], N646_0380 [oppB], N646_1165 [oppB], N646_0379 [oppC], N646_1164 [oppC], N646_3215 [oppF], N646_0378 [oppD], N646_1163 [oppD], N646_0377 [oppF], N646_1162 [oppF]) (indirect effect)
  N646_0381 [oppA] group -> N646_2698 [nagZ] (indirect effect)
  N646_1473 [ampG] -> N646_2698 [nagZ] (indirect effect)
  N646_1562 [ompU]/N646_3211 [ompU] -> beta-Lactam antibiotics
  N646_2223 [acrR] =| N646_0014 [acrA] group; N646_0015 [acrB] group; N646_3661 [oprM]
  N646_3968 [ampC] -| beta-Lactam antibiotics
  N646_4682 [blaCARB-17] -| beta-Lactam antibiotics
  N646_4198 [bla2] -| beta-Lactam antibiotics

Genes
  N646_2698: beta-hexosaminidase [K01207; EC 3.2.1.52]
  N646_3968: putative exported beta-lactamase protein [K01467; EC 3.5.2.6]
  N646_0014: hypothetical protein [K03585]
  N646_0140: putative transmembrane protein affecting septum formation and cell membrane permeability [K03585]
  N646_2222: hypothetical protein [K03585]
  N646_3924: putative multidrug efflux membrane fusion protein [K03585]
  N646_4689: putative multidrug efflux system transmembrane protein [K03585]
  N646_2609: penicillin-binding protein 3 [K03587; EC 3.4.16.4]
  N646_1845: penicillin-binding protein 1A [K05366; EC 2.4.99.28, 3.4.16.4]
  N646_2876: penicillin-binding protein 2 [K05515; EC 3.4.16.4]
  N646_1473: putative AmpG protein [K08218]
  N646_1562: outer membrane protein OmpU [K08720]
  N646_3211: outer membrane protein OmpU [K08720]
  N646_3365: hypothetical protein [K09476]
  N646_0377: oligopeptide ABC transporter, ATP-binding protein [K10823]
  N646_1162: oligopeptide ABC transporter, ATP-binding protein [K10823]
  N646_3215: ABC transporter, ATP-binding protein [K10823, K15583]
  N646_0780: hypothetical protein [K12340]
  N646_1080: putative outer membrane protein TolC [K12340]
  N646_2584: outer membrane channel protein [K12340]
  N646_4606: ABC-transporter outer membrane component [K12340]
  N646_0381: oligopeptide ABC transporter, periplasmic oligopeptide-binding protein [K15580]
  N646_1166: oligopeptide ABC transporter, periplasmic oligopeptide-binding protein [K15580]
  N646_3452: oligopeptide ABC transporter, periplasmic oligopeptide-binding protein [K15580]
  N646_0380: oligopeptide ABC transporter, permease protein [K15581]
  N646_1165: oligopeptide permease ABC transporter membrane protein [K15581]
  N646_0379: oligopeptide ABC transporter, permease protein [K15582]
  N646_1164: oligopeptide ABC transporter, permease protein [K15582]
  N646_0378: oligopeptide ABC transporter, ATP-binding protein [K15583]
  N646_1163: oligopeptide transporter ATP-binding component [K15583]
  N646_4198: metallo-beta-lactamase [K17837; EC 3.5.2.6]
  N646_2223: TetR/AcrR family transcriptional regulator, multidrug resistance operon repressor [K18136]
  N646_0015: multidrug resistance protein, putative [K18138]
  N646_0141: acridine efflux pump [K18138]
  N646_2221: putative multidrug resistance protein [K18138]
  N646_3925: putative acriflavin resistance protein [K18138]
  N646_4688: RND transporter, hydrophobe\/amphiphile efflux-1 (HAE1) family [K18138]
  N646_3661: putative efflux pump channel protein [K18139]
  N646_4682: beta-lactamase [K19217; EC 3.5.2.6]
